Butanoate metabolism - Molothrus ater (brown-headed cowbird)
KEGG pathway mate00650
Organism: Molothrus ater (brown-headed cowbird) (Eukaryotes > Animals > Birds > Passeriformes)
Derived from the reference map by orthology, which does not show that the pathway is active here.
Only part of this genome's gene assignments is listed here.
Class: Metabolism > Carbohydrate metabolism

[GABA (gamma-Aminobutyrate) shunt (module M00027, complete in this genome)]
Step 1: L-Glutamate => 4-Aminobutanoate. L-Glutamate <=> 4-Aminobutanoate + CO2 (R00261, EC 4.1.1.15). Catalysed by glutamate decarboxylase: GAD1 (118689087), GAD2 (118697821).
Step 2: 4-Aminobutanoate <=> Succinate semialdehyde. 4-Aminobutanoate + 2-Oxoglutarate <=> Succinate semialdehyde + L-Glutamate (R01648, EC 2.6.1.19). Catalysed by 4-aminobutyrate aminotransferase / (S)-3-amino-2-methylpropionate transaminase: ABAT (118692491).
Step 3: Succinate semialdehyde => Succinate. Succinate semialdehyde + NAD+ + H2O <=> Succinate + NADH + H+ (R00713, EC 1.2.1.24). Catalysed by succinate-semialdehyde dehydrogenase: ALDH5A1 (118694730).

[Ketone body biosynthesis, acetyl-CoA => acetoacetate/3-hydroxybutyrate/acetone (module M00088, partly present)]
Step 1: Acetyl-CoA <=> Acetoacetyl-CoA. 2 Acetyl-CoA <=> CoA + Acetoacetyl-CoA (R00238, EC 2.3.1.9). Catalysed by acetyl-CoA C-acetyltransferase: ACAT2 (118684660), ACAT1 (118689259).
Step 2: Acetoacetyl-CoA + Acetyl-CoA => (S)-3-Hydroxy-3-methylglutaryl-CoA. (S)-3-Hydroxy-3-methylglutaryl-CoA + CoA <=> Acetyl-CoA + H2O + Acetoacetyl-CoA (R01978, EC 2.3.3.10). Catalysed by hydroxymethylglutaryl-CoA synthase: HMGCS2 (118689605), HMGCS1 (118699175).
Step 3: (S)-3-Hydroxy-3-methylglutaryl-CoA => Acetoacetate + Acetyl-CoA. (S)-3-Hydroxy-3-methylglutaryl-CoA <=> Acetyl-CoA + Acetoacetate (R01360, EC 4.1.3.4). Catalysed by hydroxymethylglutaryl-CoA lyase: HMGCLL1 (118685090), HMGCL (118695476).
Step 4: Acetoacetate <=> (R)-3-Hydroxybutanoate. (R)-3-Hydroxybutanoate + NAD+ <=> Acetoacetate + NADH + H+ (R01361, EC 1.1.1.30). Catalysed by 3-hydroxybutyrate dehydrogenase: BDH1 (118689990), 118689991.
Step 5: From the product of step 3: Acetoacetate => Acetone. Reaction R01366.

[Further reactions]
Acetoacetate <=> Acetoacetyl-CoA. Succinyl-CoA + Acetoacetate <=> Succinate + Acetoacetyl-CoA (R00410, EC 2.8.3.5). Catalysed by 3-oxoacid CoA-transferase: OXCT1 (118698997).
Acetoacetate => Acetoacetyl-CoA. ATP + Acetoacetate + CoA <=> AMP + Diphosphate + Acetoacetyl-CoA (R01357, EC 6.2.1.16). Catalysed by acetoacetyl-CoA synthetase: AACS (118693163).
Butanoyl-CoA => Crotonoyl-CoA. Butanoyl-CoA + FAD <=> FADH2 + Crotonoyl-CoA (R01175, EC 1.3.8.1). Catalysed by butyryl-CoA dehydrogenase: ACADS (118692841).
Butanoic acid => Butanoyl-CoA. ATP + Butanoic acid + CoA <=> AMP + Diphosphate + Butanoyl-CoA (R01176, EC 6.2.1.2). Catalysed by medium-chain acyl-CoA synthetase: 118692525.
Crotonoyl-CoA <=> (S)-3-Hydroxybutanoyl-CoA. (S)-3-Hydroxybutanoyl-CoA <=> Crotonoyl-CoA + H2O (R03026, EC 4.2.1.17). Catalysed by enoyl-CoA hydratase: ECHS1 (118688565); enoyl-CoA hydratase / 3-hydroxyacyl-CoA dehydrogenase / 3,2-trans-enoyl-CoA isomerase: EHHADH (118690388); enoyl-CoA hydratase / long-chain 3-hydroxyacyl-CoA dehydrogenase: HADHA (118700645).
(S)-3-Hydroxybutanoyl-CoA <=> Acetoacetyl-CoA. (S)-3-Hydroxybutanoyl-CoA + NAD+ <=> Acetoacetyl-CoA + NADH + H+ (R01975, EC 1.1.1.35). Catalysed by 3-hydroxyacyl-CoA dehydrogenase: HADH (118686371); enoyl-CoA hydratase / 3-hydroxyacyl-CoA dehydrogenase / 3,2-trans-enoyl-CoA isomerase: EHHADH.
2-Oxoglutarate => 2-Hydroxyglutarate. 2-Hydroxyglutarate + FAD <=> 2-Oxoglutarate + FADH2 (R03534, EC 1.1.99.2). Catalysed by 2-hydroxyglutarate dehydrogenase: L2HGDH (118687231).

[Modules complete in this genome]
GABA (gamma-Aminobutyrate) shunt (M00027)
